Glycolysis / Gluconeogenesis in Porticoccus hydrocarbonoclasticus MCTG13d
Subsystem of EMBL GEMs Porticoccus hydrocarbonoclasticus MCTG13d, a genome-scale metabolic model of Porticoccus hydrocarbonoclasticus MCTG13d. It holds 11 reactions and 11 genes.
The model file names no subsystems; reactions are grouped by the subsystem or pathway that their identifiers have in BiGG, VMH, KEGG or MetaCyc, so a group may be only a fragment of its pathway.

reaction | equation | compartment | EC | gene rule | PMID
Enolase | D-Glycerate 2-phosphate <-> H2O + Phosphoenolpyruvate | cytosol | 4.2.1.11 | eno | -
Pyruvate kinase | ADP + H+ + Phosphoenolpyruvate -> ATP + Pyruvate | cytosol | 2.7.1.40 | pyk | -
L-lactate dehydrogenase | L-Lactate + Nicotinamide adenine dinucleotide <-> H+ + Nicotinamide adenine dinucleotide - reduced + Pyruvate | cytosol | 1.1.1.27 | - | -
Fructose-bisphosphate aldolase | D-Fructose 1,6-bisphosphate <-> Dihydroxyacetone phosphate + Glyceraldehyde 3-phosphate | cytosol | 4.1.2.13 | fba | -
Triose-phosphate isomerase | Dihydroxyacetone phosphate <-> Glyceraldehyde 3-phosphate | cytosol | 5.3.1.1 | tpiA | -
Glyceraldehyde-3-phosphate dehydrogenase | Glyceraldehyde 3-phosphate + Nicotinamide adenine dinucleotide + Phosphate <-> 3-Phospho-D-glyceroyl phosphate + H+ + Nicotinamide adenine dinucleotide - reduced | cytosol | 1.2.1.59 | U740_RS03525 or gap or U740_RS09980 | -
Glyceraldehyde-3-phosphate dehydrogenase (NAD(P)+) (phosphorylating) | 3-Phospho-D-glyceroyl phosphate + H+ + Nicotinamide adenine dinucleotide phosphate - reduced -> Glyceraldehyde 3-phosphate + Nicotinamide adenine dinucleotide phosphate + Phosphate | cytosol | 1.2.1.59 | U740_RS03525 | -
Phosphoglycerate kinase | 3-Phospho-D-glycerate + ATP <-> 3-Phospho-D-glyceroyl phosphate + ADP | cytosol | 2.7.2.3 | WP_036861044.1 | -
Glucose 6 phosphate isomerase | Beta D glucose 6 phosphate <-> D-Fructose 6-phosphate | cytosol | 5.3.1.9 | pgi | -
Glucose-6-phosphate isomerase | D-Glucose 6-phosphate <-> D-Fructose 6-phosphate | cytosol | 5.3.1.9 | pgi | -
Phosphoglycerate mutase | D-Glycerate 2-phosphate <-> 3-Phospho-D-glycerate | cytosol | 5.4.2.12 | gpmI or U740_RS08330 | -

Genes: eno, fba, pgi, U740_RS03525, gap, U740_RS09980, WP_036861044.1, gpmI, U740_RS08330, pyk, tpiA